Organism: Candidatus Phycorickettsia trachydisci. Proteins placed by automatic annotation (unreviewed entries).

Sub-pathway: isocitrate from oxaloacetate
Step 1 of 2: citrate synthase (unknown stereospecificity) (EC 2.3.3.16); citrate (Si)-synthase (EC 2.3.3.1). Genes: phytr_12510 (A0A2P1PA99)
  oxaloacetate + acetyl-CoA + H2O = citrate + CoA + H(+) [RHEA:16845]
Step 2 of 2: aconitate hydratase (EC 4.2.1.3); 2-methylisocitrate dehydratase (EC 4.2.1.99). Genes: phytr_10840 (A0A2P1P9R2)
  citrate = D-threo-isocitrate [RHEA:10336]
  (2S,3R)-3-hydroxybutane-1,2,3-tricarboxylate = 2-methyl-cis-aconitate + H2O [RHEA:17941]

Sub-pathway: succinate from succinyl-CoA (ligase route)
Step 1 of 1: succinate--CoA ligase (ADP-forming) (EC 6.2.1.5); succinate--CoA ligase (GDP-forming) (EC 6.2.1.4). Genes: sucD (phytr_10980, A0A2P1P9R6)
  succinate + ATP + CoA = succinyl-CoA + ADP + phosphate [RHEA:17661]
  GTP + succinate + CoA = succinyl-CoA + GDP + phosphate [RHEA:22120]
Step 1 of 1: succinate--CoA ligase (ADP-forming) (EC 6.2.1.5); succinate--CoA ligase (GDP-forming) (EC 6.2.1.4); malate--CoA ligase (EC 6.2.1.9). Genes: sucC (phytr_10990, A0A2P1P9V4)
  succinate + ATP + CoA = succinyl-CoA + ADP + phosphate [RHEA:17661]
  GTP + succinate + CoA = succinyl-CoA + GDP + phosphate [RHEA:22120]
  (S)-malate + ATP + CoA = (S)-malyl-CoA + ADP + phosphate [RHEA:26193]

Sub-pathway: fumarate from succinate (eukaryal route)
Step 1 of 1: succinate dehydrogenase (EC 1.3.5.1). Genes: phytr_5060 (A0A2P1P858), phytr_8300 (A0A2P1P913)
  a quinone + succinate = fumarate + a quinol [RHEA:40523]

Sub-pathway: (S)-malate from fumarate
Step 1 of 1: fumarate hydratase (EC 4.2.1.2). Genes: fumC (phytr_3590, A0A2P1P7R6)
  (S)-malate = fumarate + H2O [RHEA:12460]

Not placed at a step:
Other members. Genes: phytr_5070 (A0A2P1P874), phytr_5080 (A0A2P1P880)

Pathway: tricarboxylic acid cycle (carbohydrate metabolism) in Candidatus Phycorickettsia trachydisci.
